EMBL GEMs Actinomyces nasicola KPR 1: PHAs Metabolism
Organism: Actinomyces nasicola KPR 1
6 reactions.
The model file names no subsystems; reactions are grouped by the subsystem or pathway that their identifiers have in BiGG, VMH, KEGG or MetaCyc, so a group may be only a fragment of its pathway.

- (R)-3-Hydroxydodecanoyl-[acyl-carrier protein] + CoA <-> Acyl carrier protein + (R)-3-Hydroxydodecanoyl-CoA in the cytosol. 3 Hydroxyacyl ACPCoA Transacylase, no gene assigned.
- (R)-3-Hydroxytetradecanoyl-[acyl-carrier protein] + CoA <-> Acyl carrier protein + (R)-3-hydroxytetradecanoyl-coa in the cytosol. 3 Hydroxyacyl ACPCoA Transacylase, no gene assigned.
- (R)-3-Hydroxyoctanoyl-[acyl-carrier protein] + CoA <-> Acyl carrier protein + (R)-Hydroxyoctanoyl-CoA in the cytosol. 3 Hydroxyacyl ACPCoA Transacylase, no gene assigned.
- 3-Oxooctanoyl-CoA + H+ + NADPH <-> NADP+ + (R)-Hydroxyoctanoyl-CoA in the cytosol. 3R  3 Hydroxyacyl CoANADP oxidoreductase (EC 1.1.1.36), no gene assigned.
- 3-Oxotetradecanoyl-CoA + H+ + NADPH <-> NADP+ + (R)-3-hydroxytetradecanoyl-coa in the cytosol. 3R  3 Hydroxyacyl CoANADP oxidoreductase (EC 1.1.1.36), no gene assigned.
- 3-Oxododecanoyl-CoA + H+ + NADPH <-> NADP+ + (R)-3-Hydroxydodecanoyl-CoA in the cytosol. R  Hydroxyacyl CoANADP oxidoreductase, no gene assigned.